One subsystem of EMBL GEMs Hippea alviniae EP5 r, a genome-scale metabolic model of Hippea alviniae EP5 r: 7 reactions and 7 genes.
The model file names no subsystems; reactions are grouped by the subsystem or pathway that their identifiers have in BiGG, VMH, KEGG or MetaCyc, so a group may be only a fragment of its pathway.

- Coenzyme A + H2O => 2 H+ + Pantetheine 4'-phosphate + Adenosine 3',5'-bisphosphate in the cytosol. Acyl Carrier Protein Synthase (EC 3.6.1.-), encoded by WP_022670701.1.
- Chorismate + H+ + IMP + Phosphoenolpyruvate => CO2 + 2 Phosphate + Pyruvate + Futalosine in the cytosol. Futalosine synthase, encoded by WP_022671294.1.
- H2O + Futalosine => Hypoxanthine + De-hypoxanthine futalosine in the cytosol. Futalosine hydrolase (EC 3.2.2.26), no gene assigned.
- 2 S-Adenosyl-L-methionine + 2 Flavodoxin reduced + De-hypoxanthine futalosine => 2 5'-Deoxyadenosine + 2 Flavodoxin semi oxidized + 2 L-Methionine + Cyclic de-hypoxanthine futalosine in the cytosol. Dehypoxanthinylfutalosine cyclase, encoded by WP_022670185.1 or WP_026939548.1.
- Cyclic de-hypoxanthine futalosine => 1,4-Dihydroxy-2-naphthoate + D-Glyceraldehyde in the cytosol. 1,4-dihydroxy-6-naphthoate synthase, encoded by WP_022670497.1.
- 2-C-methyl-D-erythritol 2,4-cyclodiphosphate + H+ + Ferredoxin (reduced form 4:2) => 1-hydroxy-2-methyl-2-(E)-butenyl 4-diphosphate + H2O + Ferredoxin (oxidized form 4:2) in the cytosol. 2C-methyl-D-erythritol 2,4 cyclodiphosphate dehydratase, encoded by WP_026939477.1.
- 3 Flavin adenine dinucleotide oxidized + Protoporphyrinogen IX => 3 Flavin adenine dinucleotide reduced + Protoporphyrin in the cytosol. Protoporphyrinogen oxidase (anaerobic, FAD), encoded by WP_022670510.1.

Genes: WP_022670701.1, WP_022670497.1, WP_022670185.1, WP_026939548.1, WP_022671294.1, WP_026939477.1, WP_022670510.1

Subsystem: Vitamins and Cofactor Biosynthesis